Organism: Acidiferrobacter thiooxydans. Proteins placed by automatic annotation (unreviewed entries).

Sub-pathway: isopentenyl diphosphate from 1-deoxy-D-xylulose 5-phosphate
Step 1 of 6: 1-deoxy-D-xylulose-5-phosphate reductoisomerase (EC 1.1.1.267). Genes: dxr (C4900_05710, A0A1C2FXT6)
  2-C-methyl-D-erythritol 4-phosphate + NADP(+) = 1-deoxy-D-xylulose 5-phosphate + NADPH + H(+) [RHEA:13717]
Step 2 of 6: 2-C-methyl-D-erythritol 4-phosphate cytidylyltransferase (EC 2.7.7.60). Genes: ispD (C4900_04440, A0A368HHZ3)
  2-C-methyl-D-erythritol 4-phosphate + CTP + H(+) = 4-CDP-2-C-methyl-D-erythritol + diphosphate [RHEA:13429]
Step 3 of 6: 4-(cytidine 5'-diphospho)-2-C-methyl-D-erythritol kinase (EC 2.7.1.148). Genes: ispE (C4900_02010, A0A368HKM9)
  4-CDP-2-C-methyl-D-erythritol + ATP = 4-CDP-2-C-methyl-D-erythritol 2-phosphate + ADP + H(+) [RHEA:18437]
Step 4 of 6: 2-C-methyl-D-erythritol 2,4-cyclodiphosphate synthase (EC 4.6.1.12). Genes: ispF (C4900_04445, A0A1C2G0I3)
  4-CDP-2-C-methyl-D-erythritol 2-phosphate = 2-C-methyl-D-erythritol 2,4-cyclic diphosphate + CMP [RHEA:23864]
Step 5 of 6: (E)-4-hydroxy-3-methylbut-2-enyl-diphosphate synthase (flavodoxin) (EC 1.17.7.3). Genes: ispG (C4900_05375, A0A1C2FYM3)
  (2E)-4-hydroxy-3-methylbut-2-enyl diphosphate + oxidized [flavodoxin] + H2O + 2 H(+) = 2-C-methyl-D-erythritol 2,4-cyclic diphosphate + reduced [flavodoxin] [RHEA:43604]
Step 6 of 6: 4-hydroxy-3-methylbut-2-enyl diphosphate reductase (EC 1.17.7.4). Genes: ispH (C4900_11170, A0A1C2FZ52), ispH (C4900_11010, A0A1C2G392)
  dimethylallyl diphosphate + 2 oxidized [2Fe-2S]-[ferredoxin] + H2O = (2E)-4-hydroxy-3-methylbut-2-enyl diphosphate + 2 reduced [2Fe-2S]-[ferredoxin] + 2 H(+) [RHEA:24825]
  isopentenyl diphosphate + 2 oxidized [2Fe-2S]-[ferredoxin] + H2O = (2E)-4-hydroxy-3-methylbut-2-enyl diphosphate + 2 reduced [2Fe-2S]-[ferredoxin] + 2 H(+) [RHEA:24488]

Pathway: isopentenyl diphosphate biosynthesis via DXP pathway (isoprenoid biosynthesis) in Acidiferrobacter thiooxydans.
